A KEGG organism pathway
Organism: Pan paniscus (bonobo) (Eukaryotes > Animals > Mammals > Primates)
Projected from a reference pathway through KEGG orthologs, so not all of it need apply to this organism.

## Interactions and regulation (reference wiring, genes placed by orthology)
Key: -> activation, -| inhibition, => induced expression, =| repressed expression, --- binding, -+- dissociation, ..> indirect effect, -/- lost interaction, ... state change.
NFS1 -> MPST/TST
MPST/TST -> MOCS3
CTU1/100985078 [CTU1] -> CTU2
NFS1 -> MOCS3
URM1 -> MOCS3
MOCS2 --- MOCS3

## Genes
MPST (100989726): 3-mercaptopyruvate sulfurtransferase isoform X2 [K01011; EC 2.8.1.1, 2.8.1.2]
TST (100990522): thiosulfate sulfurtransferase [K01011; EC 2.8.1.1, 2.8.1.2]
MOCS2 (100979209): molybdopterin synthase catalytic subunit [K03635; EC 2.8.1.12]
NFS1 (100988455): cysteine desulfurase isoform X1 [K04487; EC 2.8.1.7]
MOCS3 (100977333): adenylyltransferase and sulfurtransferase MOCS3 [K11996; EC 2.7.7.80, 2.8.1.11]
URM1 (100973789): ubiquitin-related modifier 1 isoform X2 [K12161]
CTU1 (100982389): cytoplasmic tRNA 2-thiolation protein 1 [K14168; EC 2.7.7.-]
100985078: LOW QUALITY PROTEIN: cytoplasmic tRNA 2-thiolation protein 1-like [K14168; EC 2.7.7.-]
CTU2 (100988269): cytoplasmic tRNA 2-thiolation protein 2 [K14169]

The pathway described above: Sulfur relay system - Pan paniscus (bonobo)
KEGG pathway pps04122
Class: Genetic Information Processing > Folding, sorting and degradation

Ubiquitin and ubiquitin-like proteins (Ubls) are signalling messengers that control many cellular functions, such as cell proliferation, apoptosis, and DNA repair. It is suggested that Ub-protein modification evolved from prokaryotic sulfurtransfer systems. Molybdenum cofactor (Moco) and thiamin are sulfur-containing cofactors whose biosynthesis includes a key sulfur transfer step that uses unique sulfur carrier proteins, MoaD and ThiS. Ubiquitin, MoaD, and ThiS are all structurally related proteins whose C-termini are activated through adenylation by homologous E1-like enzymes. s2T biosynthesis may share similar chemistry with Moco and thiamin synthesis. In Saccharomyces cerevisiae, Urm1 and Uba4 function as part of a ubl protein conjugation system, though they have sequence homology to bacterial sulfur-transfer enzymes and the ability to function in sulfur transfer.
